Organism: Manihot esculenta
Source: MapMan bin assignment (MapMan store resource 540)

Genes assigned to this bin (1):
- LOC110630206 (carbamoyl-phosphate synthase small chain, chloroplastic)

MapMan bin: Nucleotide metabolism > pyrimidines > de novo biosynthesis > carbamoyl phosphate synthetase heterodimer > small subunit CarA
Identifier: 6.2.1.1.2
Parent bin: Nucleotide metabolism > pyrimidines > de novo biosynthesis > carbamoyl phosphate synthetase heterodimer
